Peptidoglycan biosynthesis in Methyloversatilis universalis FAM5

Class: Cell wall biogenesis. Proteins placed by automatic annotation (unreviewed entries).

Member: D-alanine--D-alanine ligase (EC 6.3.2.4). Genes: ddl (METUNv1_00136, F5R758)
  2 D-alanine + ATP = D-alanyl-D-alanine + ADP + phosphate + H(+) [RHEA:11224]
Member: UDP-N-acetylmuramate dehydrogenase (EC 1.3.1.98). Genes: murB (METUNv1_01828, F5RBM8)
  UDP-N-acetyl-alpha-D-muramate + NADP(+) = UDP-N-acetyl-3-O-(1-carboxyvinyl)-alpha-D-glucosamine + NADPH + H(+) [RHEA:12248]
Member: glutamate racemase (EC 5.1.1.3). Genes: murI (METUNv1_04000, F5RI51)
  L-glutamate = D-glutamate [RHEA:12813]
Member: UDP-N-acetylmuramoyl-L-alanine--D-glutamate ligase (EC 6.3.2.9). Genes: murD (METUNv1_00140, F5R762)
  UDP-N-acetyl-alpha-D-muramoyl-L-alanine + D-glutamate + ATP = UDP-N-acetyl-alpha-D-muramoyl-L-alanyl-D-glutamate + ADP + phosphate + H(+) [RHEA:16429]
Member: UDP-N-acetylglucosamine 1-carboxyvinyltransferase (EC 2.5.1.7). Genes: murA (METUNv1_02426, F5RDQ9)
  phosphoenolpyruvate + UDP-N-acetyl-alpha-D-glucosamine = UDP-N-acetyl-3-O-(1-carboxyvinyl)-alpha-D-glucosamine + phosphate [RHEA:18681]
Member: UDP-N-acetylmuramate--L-alanine ligase (EC 6.3.2.8). Genes: murC (METUNv1_00137, F5R759)
  UDP-N-acetyl-alpha-D-muramate + L-alanine + ATP = UDP-N-acetyl-alpha-D-muramoyl-L-alanine + ADP + phosphate + H(+) [RHEA:23372]
Member: UDP-N-acetylmuramoyl-L-alanyl-D-glutamate--2,6-diaminopimelate ligase (EC 6.3.2.13). Genes: murE (METUNv1_00144, F5R766)
  UDP-N-acetyl-alpha-D-muramoyl-L-alanyl-D-glutamate + meso-2,6-diaminopimelate + ATP = UDP-N-acetyl-alpha-D-muramoyl-L-alanyl-gamma-D-glutamyl-meso-2,6-diaminopimelate + ADP + phosphate + H(+) [RHEA:23676]
Member: peptidoglycan glycosyltransferase (EC 2.4.99.28). Genes: ftsW (METUNv1_00139, F5R761), METUNv1_01482 (F5RB43), METUNv1_01937 (F5RCD3), mtgA (METUNv1_02953, F5RF76), METUNv1_03047 (F5RFC1), mrdB (METUNv1_03170, F5RFT3)
  [GlcNAc-(1->4)-Mur2Ac(oyl-L-Ala-gamma-D-Glu-L-Lys-D-Ala-D-Ala)](n)-di-trans,octa-cis-undecaprenyl diphosphate + beta-D-GlcNAc-(1->4)-Mur2Ac(oyl-L-Ala-gamma-D-Glu-L-Lys-D-Ala-D-Ala)-di-trans,octa-cis-undecaprenyl diphosphate = [GlcNAc-(1->4)-Mur2Ac(oyl-L-Ala-gamma-D-Glu-L-Lys-D-Ala-D-Ala)](n+1)-di-trans,octa-cis-undecaprenyl diphosphate + di-trans,octa-cis-undecaprenyl diphosphate + H(+) [RHEA:23708]
Member: UDP-N-acetylmuramoyl-tripeptide--D-alanyl-D-alanine ligase (EC 6.3.2.10). Genes: murF (METUNv1_00143, F5R765)
  D-alanyl-D-alanine + UDP-N-acetyl-alpha-D-muramoyl-L-alanyl-gamma-D-glutamyl-meso-2,6-diaminopimelate + ATP = UDP-N-acetyl-alpha-D-muramoyl-L-alanyl-gamma-D-glutamyl-meso-2,6-diaminopimeloyl-D-alanyl-D-alanine + ADP + phosphate + H(+) [RHEA:28374]
Member: phospho-N-acetylmuramoyl-pentapeptide-transferase (EC 2.7.8.13). Genes: mraY (METUNv1_00142, F5R764)
  UDP-N-acetyl-alpha-D-muramoyl-L-alanyl-gamma-D-glutamyl-meso-2,6-diaminopimeloyl-D-alanyl-D-alanine + di-trans,octa-cis-undecaprenyl phosphate = di-trans,octa-cis-undecaprenyl diphospho-N-acetyl-alpha-D-muramoyl-L-alanyl-D-glutamyl-meso-2,6-diaminopimeloyl-D-alanyl-D-alanine + UMP [RHEA:28386]
Member: undecaprenyldiphospho-muramoylpentapeptide beta-N-acetylglucosaminyltransferase (EC 2.4.1.227). Genes: murG (METUNv1_00138, F5R760)
  di-trans,octa-cis-undecaprenyl diphospho-N-acetyl-alpha-D-muramoyl-L-alanyl-D-glutamyl-meso-2,6-diaminopimeloyl-D-alanyl-D-alanine + UDP-N-acetyl-alpha-D-glucosamine = di-trans,octa-cis-undecaprenyl diphospho-[N-acetyl-alpha-D-glucosaminyl-(1->4)]-N-acetyl-alpha-D-muramoyl-L-alanyl-D-glutamyl-meso-2,6-diaminopimeloyl-D-alanyl-D-alanine + UDP + H(+) [RHEA:31227]
Other members. Genes: ftsI (METUNv1_00145, F5R767), METUNv1_00352 (F5R802), METUNv1_00896 (F5R9I7), murJ (METUNv1_02818, F5REU3), mrdA (METUNv1_03171, F5RFT4), METUNv1_03421 (F5RG26)
